AGORA2 Plesiomonas shigelloides GN7: Tyrosine metabolism
Organism: Plesiomonas shigelloides GN7
3 reactions and 5 genes.
Reactions are grouped by the subsystem they have in other AGORA2 strains.

1. prephenate dehydrogenase, EC 1.3.1.12
   NAD+ + Prephenate => 3-(4-hydroxyphenyl)pyruvate + CO2 + NADH  (cytoplasm)
   Genes: Plesiomonas_shigelloides_GN7__.RAST.CDS.373

2. Tyrosine Transaminase, EC 2.6.1.1, 2.6.1.5, 2.6.1.57, 2.6.1.9
   2-Oxoglutarate + L-tyrosine <=> 3-(4-hydroxyphenyl)pyruvate + L-glutamate  (cytoplasm)
   Genes: Plesiomonas_shigelloides_GN7__.RAST.CDS.704 or Plesiomonas_shigelloides_GN7__.RAST.CDS.160 or (Plesiomonas_shigelloides_GN7__.RAST.CDS.534 and Plesiomonas_shigelloides_GN7__.RAST.CDS.729)

3. PrephenateNADP+ oxidoreductase(decarboxylating), EC 1.3.1.13
   NADP+ + Prephenate => 3-(4-hydroxyphenyl)pyruvate + CO2 + NADPH  (cytoplasm)
   Genes: Plesiomonas_shigelloides_GN7__.RAST.CDS.373